# Carbon fixation in photosynthetic organisms - Paraburkholderia sprentiae
KEGG pathway pspw00710
Organism: Paraburkholderia sprentiae (Prokaryotes > Bacteria > Betaproteobacteria > Paraburkholderia)
Derived from the reference map by orthology, which does not show that the pathway is active here.
Class: Metabolism > Energy metabolism

[Reductive pentose phosphate cycle (Calvin cycle) (module M00165, complete in this genome)]
1. CO2 + D-Ribulose 1,5-bisphosphate => 3-Phospho-D-glycerate. D-Ribulose 1,5-bisphosphate + CO2 + H2O <=> 2 3-Phospho-D-glycerate (R00024, EC 4.1.1.39). Catalysed by ribulose-bisphosphate carboxylase large chain: BJG93_19470; ribulose-bisphosphate carboxylase small chain: BJG93_19465.
2. 3-Phospho-D-glycerate => 3-Phospho-D-glyceroyl phosphate. ATP + 3-Phospho-D-glycerate <=> ADP + 3-Phospho-D-glyceroyl phosphate (R01512, EC 2.7.2.3). Catalysed by phosphoglycerate kinase: BJG93_15935.
3. 3-Phospho-D-glyceroyl phosphate => D-Glyceraldehyde 3-phosphate. D-Glyceraldehyde 3-phosphate + Orthophosphate + NAD+ <=> 3-Phospho-D-glyceroyl phosphate + NADH + H+ (R01061, EC 1.2.1.12). Catalysed by glyceraldehyde 3-phosphate dehydrogenase (phosphorylating): gap (BJG93_15380).
4. D-Glyceraldehyde 3-phosphate <=> Glycerone phosphate (R01015, EC 5.3.1.1). Catalysed by triosephosphate isomerase (TIM): tpiA (BJG93_07885).
5. D-Glyceraldehyde 3-phosphate + Glycerone phosphate => D-Fructose 1,6-bisphosphate. D-Fructose 1,6-bisphosphate <=> Glycerone phosphate + D-Glyceraldehyde 3-phosphate (R01068, EC 4.1.2.13). Catalysed by fructose-bisphosphate aldolase, class I: BJG93_26630; fructose-bisphosphate aldolase, class II: fba (BJG93_19445), fba (BJG93_15945).
6. D-Fructose 1,6-bisphosphate => D-Fructose 6-phosphate. D-Fructose 1,6-bisphosphate + H2O <=> D-Fructose 6-phosphate + Orthophosphate (R00762, EC 3.1.3.11). Catalysed by fructose-1,6-bisphosphatase I / sedoheptulose-1,7-bisphosphatase: BJG93_19455; fructose-1,6-bisphosphatase I: BJG93_00900.
7. D-Fructose 6-phosphate + D-Glyceraldehyde 3-phosphate <=> D-Erythrose 4-phosphate + D-Xylulose 5-phosphate (R01067, EC 2.2.1.1). Catalysed by transketolase: BJG93_28290, BJG93_28295, tkt (BJG93_26495), tkt (BJG93_15375).
8. D-Erythrose 4-phosphate + Glycerone phosphate => Sedoheptulose 1,7-bisphosphate. Sedoheptulose 1,7-bisphosphate <=> Glycerone phosphate + D-Erythrose 4-phosphate (R01829, EC 4.1.2.13). Catalysed by fructose-bisphosphate aldolase, class I: BJG93_26630; fructose-bisphosphate aldolase, class II: fba.
9. From the product of step 7: D-Erythrose 4-phosphate + D-Fructose 6-phosphate => Sedoheptulose 7-phosphate + D-Glyceraldehyde 3-phosphate. Sedoheptulose 7-phosphate + D-Glyceraldehyde 3-phosphate <=> D-Erythrose 4-phosphate + D-Fructose 6-phosphate (R08575, EC 2.2.1.2). Catalysed by transaldolase: tal (BJG93_08435).
10. From the product of step 8: Sedoheptulose 1,7-bisphosphate => Sedoheptulose 7-phosphate. Sedoheptulose 1,7-bisphosphate + H2O <=> Sedoheptulose 7-phosphate + Orthophosphate (R01845, EC 3.1.3.11, 3.1.3.37). Catalysed by fructose-1,6-bisphosphatase I / sedoheptulose-1,7-bisphosphatase: BJG93_19455.
11. Sedoheptulose 7-phosphate + D-Glyceraldehyde 3-phosphate <=> D-Ribose 5-phosphate + D-Xylulose 5-phosphate (R01641, EC 2.2.1.1). Catalysed by transketolase: BJG93_28290, BJG93_28295, tkt.
12. D-Ribose 5-phosphate <=> D-Ribulose 5-phosphate (R01056, EC 5.3.1.6). Catalysed by ribose 5-phosphate isomerase A: rpiA (BJG93_06430).
13. From the product of step 11: D-Xylulose 5-phosphate => D-Ribulose 5-phosphate. D-Ribulose 5-phosphate <=> D-Xylulose 5-phosphate (R01529, EC 5.1.3.1). Catalysed by ribulose-phosphate 3-epimerase: rpe (BJG93_14860), rpe (BJG93_19440).
14. D-Ribulose 5-phosphate => D-Ribulose 1,5-bisphosphate. ATP + D-Ribulose 5-phosphate <=> ADP + D-Ribulose 1,5-bisphosphate (R01523, EC 2.7.1.19). Catalysed by phosphoribulokinase: BJG93_19450.

[CAM (Crassulacean acid metabolism), dark (module M00168, complete in this genome)]
1. Phosphoenolpyruvate + CO2 => Oxaloacetate. Orthophosphate + Oxaloacetate <=> H2O + Phosphoenolpyruvate + CO2 (R00345, EC 4.1.1.31). Catalysed by phosphoenolpyruvate carboxylase: ppc (BJG93_08870).
2. Oxaloacetate => (S)-Malate. (S)-Malate + NAD+ <=> Oxaloacetate + NADH + H+ (R00342, EC 1.1.1.37). Catalysed by malate dehydrogenase: BJG93_21080.

[Further reactions]
* (S)-Malate <=> Pyruvate + CO2. (S)-Malate + NADP+ <=> Pyruvate + CO2 + NADPH + H+ (R00216, EC 1.1.1.40). Catalysed by malate dehydrogenase (oxaloacetate-decarboxylating)(NADP+): BJG93_13820, BJG93_15345.

[Compounds on the reference map, across all species]
H2O; CO2; Pyruvate; Oxaloacetate; L-Alanine; L-Aspartate; Phosphoenolpyruvate; D-Fructose 6-phosphate; Glycerone phosphate; D-Ribose 5-phosphate; D-Glyceraldehyde 3-phosphate; (S)-Malate; 3-Phospho-D-glycerate; D-Ribulose 5-phosphate; D-Xylulose 5-phosphate; 3-Phospho-D-glyceroyl phosphate; D-Erythrose 4-phosphate; D-Fructose 1,6-bisphosphate; Sedoheptulose 1,7-bisphosphate; D-Ribulose 1,5-bisphosphate; Sedoheptulose 7-phosphate

[Modules complete in this genome]
* CAM (Crassulacean acid metabolism), dark (M00168)
* Reductive pentose phosphate cycle (Calvin cycle) (M00165)

[Related pathways]
* Glycolysis / Gluconeogenesis; Phenylalanine, tyrosine and tryptophan biosynthesis; Glyoxylate and dicarboxylate metabolism; Other carbon fixation pathways
